Calvin cycle in Bradyrhizobium erythrophlei

Class: Carbohydrate biosynthesis. Proteins placed by automatic annotation (unreviewed entries).

Member: fructose-bisphosphate aldolase (EC 4.1.2.13). Genes: SAMN05444170_1705 (A0A1M7THZ3)
  beta-D-fructose 1,6-bisphosphate = D-glyceraldehyde 3-phosphate + dihydroxyacetone phosphate [RHEA:14729]
